A KEGG organism pathway
Organism: Mycolicibacterium litorale (Prokaryotes > Bacteria > Actinomycetota > Mycolicibacterium)
Genes are placed on KEGG's reference pathway by orthology. The organism may not use every step.
Only part of this genome's gene assignments is listed here.

Reactions
Long-chain acyl-CoA + Primary alcohol => Wax ester. Long-chain acyl-CoA + Long-chain alcohol <=> CoA + Wax ester (R13459, EC 2.3.1.75). Catalysed by wax synthase / diacylglycerol O-acyltransferase: B1R94_07400.

This pathway is Cutin, suberine and wax biosynthesis - Mycolicibacterium litorale.
KEGG pathway mll00073
Class: Metabolism > Lipid metabolism
